Organism: Kocuria subflava. Proteins placed by automatic annotation (unreviewed entries).

Member: glucose-1-phosphate adenylyltransferase (EC 2.7.7.27). Genes: glgC (GTW58_07540, A0A846U4V8)
  alpha-D-glucose 1-phosphate + ATP + H(+) = ADP-alpha-D-glucose + diphosphate [RHEA:12120]
Other members. Genes: glgB (GTW58_10895, A0A846UA70)

Pathway: glycogen biosynthesis (glycan biosynthesis) in Kocuria subflava.
